# O-Antigen repeat unit biosynthesis - Brachybacterium ginsengisoli
KEGG pathway bgg00542
Organism: Brachybacterium ginsengisoli (Prokaryotes > Bacteria > Actinomycetota > Brachybacterium)
Derived from the reference map by orthology, which does not show that the pathway is active here.
Class: Metabolism > Glycan biosynthesis and metabolism

Genes:
- CFK41_07025: undecaprenyl-phosphate alpha-N-acetylglucosaminyl 1-phosphate transferase [K02851; EC 2.7.8.33, 2.7.8.35]
